Tricarboxylic acid cycle in Eubacterium maltosivorans

Class: Carbohydrate metabolism. Proteins placed by automatic annotation (unreviewed entries).

Sub-pathway: isocitrate from oxaloacetate
Step 1 of 2: citrate synthase (unknown stereospecificity) (EC 2.3.3.16); citrate (Si)-synthase (EC 2.3.3.1). Genes: CPZ25_003670 (A0A4P9C778)
  oxaloacetate + acetyl-CoA + H2O = citrate + CoA + H(+) [RHEA:16845]

Not placed at a step:
Other members. Genes: CPZ25_009785 (A0A4P9C822)
